MapMan bin: Protein modification > glycosylation > N-linked glycosylation > dolichol-phosphate biosynthesis > cis-prenyltransferase (LEW1)
Species: Vanilla planifolia
Database: MapMan bin assignment (PLAZA 5.0)
Identifier: 18.1.1.1.3
Parent bin: Protein modification > glycosylation > N-linked glycosylation > dolichol-phosphate biosynthesis

Genes assigned to this bin (2):
- HPP92_014277
- HPP92_024488
